Regulon: PGSC0003DMG400000088 targets
Species: Solanum tuberosum
Database: PlantRegMap
Method: promoter motif matches that lie in conserved elements or pass the FunTFBS conservation filter

Targets with a functional binding site (FunTFBS) (164):
IPKA, PGSC0003DMG400000079, PGSC0003DMG400000088, PGSC0003DMG400000282, PGSC0003DMG400000331, PGSC0003DMG400000619, PGSC0003DMG400000863, PGSC0003DMG400001460, PGSC0003DMG400001549, PGSC0003DMG400001659, PGSC0003DMG400002504, PGSC0003DMG400002535, PGSC0003DMG400002837, PGSC0003DMG400002913, PGSC0003DMG400003415, PGSC0003DMG400003561, PGSC0003DMG400003577, PGSC0003DMG400003761, PGSC0003DMG400003770, PGSC0003DMG400004024, PGSC0003DMG400004062, PGSC0003DMG400004285, PGSC0003DMG400004596, PGSC0003DMG400004684, PGSC0003DMG400004699,
PGSC0003DMG400005737, PGSC0003DMG400005773, PGSC0003DMG400006271, PGSC0003DMG400006313, PGSC0003DMG400006450, PGSC0003DMG400006578, PGSC0003DMG400006855, PGSC0003DMG400006933, PGSC0003DMG400007134, PGSC0003DMG400007188, PGSC0003DMG400007359, PGSC0003DMG400007375, PGSC0003DMG400007808, PGSC0003DMG400007809, PGSC0003DMG400008408, PGSC0003DMG400008502, PGSC0003DMG400008660, PGSC0003DMG400008932, PGSC0003DMG400009072, PGSC0003DMG400009111, PGSC0003DMG400009349, PGSC0003DMG400009877, PGSC0003DMG400009975, PGSC0003DMG400010038, PGSC0003DMG400010092,
PGSC0003DMG400010664, PGSC0003DMG400011508, PGSC0003DMG400011587, PGSC0003DMG400011590, PGSC0003DMG400012559, PGSC0003DMG400012562, PGSC0003DMG400012577, PGSC0003DMG400012608, PGSC0003DMG400012619, PGSC0003DMG400012624, PGSC0003DMG400013247, PGSC0003DMG400013379, PGSC0003DMG400013825, PGSC0003DMG400014039, PGSC0003DMG400014092, PGSC0003DMG400014137, PGSC0003DMG400014232, PGSC0003DMG400014234, PGSC0003DMG400014482, PGSC0003DMG400014542, PGSC0003DMG400014879, PGSC0003DMG400015058, PGSC0003DMG400015266, PGSC0003DMG400015577, PGSC0003DMG400015671,
PGSC0003DMG400015769, PGSC0003DMG400015920, PGSC0003DMG400016006, PGSC0003DMG400016654, PGSC0003DMG400017406, PGSC0003DMG400017523, PGSC0003DMG400017570, PGSC0003DMG400017792, PGSC0003DMG400018084, PGSC0003DMG400018307, PGSC0003DMG400018488, PGSC0003DMG400018544, PGSC0003DMG400018657, PGSC0003DMG400019299, PGSC0003DMG400019337, PGSC0003DMG400019510, PGSC0003DMG400019518, PGSC0003DMG400019528, PGSC0003DMG400020122, PGSC0003DMG400020167, PGSC0003DMG400020299, PGSC0003DMG400020609, PGSC0003DMG400020620, PGSC0003DMG400021627, PGSC0003DMG400022241,
PGSC0003DMG400022303, PGSC0003DMG400022384, PGSC0003DMG400022836, PGSC0003DMG400022869, PGSC0003DMG400023574, PGSC0003DMG400023742, PGSC0003DMG400023771, PGSC0003DMG400024008, PGSC0003DMG400024310, PGSC0003DMG400024723, PGSC0003DMG400024769, PGSC0003DMG400025345, PGSC0003DMG400025461, PGSC0003DMG400025856, PGSC0003DMG400026181, PGSC0003DMG400026189, PGSC0003DMG400026226, PGSC0003DMG400026382, PGSC0003DMG400026500, PGSC0003DMG400026941, PGSC0003DMG400027021, PGSC0003DMG400027120, PGSC0003DMG400027194, PGSC0003DMG400027276, PGSC0003DMG400027362,
PGSC0003DMG400027585, PGSC0003DMG400027792, PGSC0003DMG400027857, PGSC0003DMG400028033, PGSC0003DMG400028445, PGSC0003DMG400028467, PGSC0003DMG400028816, PGSC0003DMG400029107, PGSC0003DMG400029591, PGSC0003DMG400030421, PGSC0003DMG400030439, PGSC0003DMG400030597, PGSC0003DMG400030598, PGSC0003DMG400030684, PGSC0003DMG400030911, PGSC0003DMG400030949, PGSC0003DMG400031468, PGSC0003DMG400031778, PGSC0003DMG400031796, PGSC0003DMG400032204, PGSC0003DMG400032791, PGSC0003DMG400032793, PGSC0003DMG400033046, PGSC0003DMG400033079, PGSC0003DMG400033876,
PGSC0003DMG400034504, PGSC0003DMG400036542, PGSC0003DMG400037473, PGSC0003DMG400043101, PGSC0003DMG400044812, PGSC0003DMG400046631, PGSC0003DMG400047317, PGSC0003DMG401009344, PGSC0003DMG401018530, PGSC0003DMG401028709, PGSC0003DMG401031196, PGSC0003DMG402001693, PGSC0003DMG402005074, PGSC0003DMG402021334

Targets with a motif in a conserved element (159):
DXS1, GBSS, PEST2, PGSC0003DMG400000047, PGSC0003DMG400000072, PGSC0003DMG400000214, PGSC0003DMG400000613, PGSC0003DMG400000631, PGSC0003DMG400000661, PGSC0003DMG400000823, PGSC0003DMG400001252, PGSC0003DMG400001599, PGSC0003DMG400001752, PGSC0003DMG400001847, PGSC0003DMG400002146, PGSC0003DMG400002676, PGSC0003DMG400002703, PGSC0003DMG400002707, PGSC0003DMG400002731, PGSC0003DMG400002776, PGSC0003DMG400003116, PGSC0003DMG400003450, PGSC0003DMG400003622, PGSC0003DMG400003704, PGSC0003DMG400003816,
PGSC0003DMG400004348, PGSC0003DMG400005140, PGSC0003DMG400005676, PGSC0003DMG400005725, PGSC0003DMG400005997, PGSC0003DMG400006149, PGSC0003DMG400006207, PGSC0003DMG400006224, PGSC0003DMG400007200, PGSC0003DMG400007536, PGSC0003DMG400007571, PGSC0003DMG400008248, PGSC0003DMG400008894, PGSC0003DMG400008988, PGSC0003DMG400009098, PGSC0003DMG400009104, PGSC0003DMG400009245, PGSC0003DMG400009384, PGSC0003DMG400009940, PGSC0003DMG400010892, PGSC0003DMG400011249, PGSC0003DMG400011250, PGSC0003DMG400012263, PGSC0003DMG400012494, PGSC0003DMG400012964,
PGSC0003DMG400013753, PGSC0003DMG400014214, PGSC0003DMG400014220, PGSC0003DMG400014459, PGSC0003DMG400015019, PGSC0003DMG400015021, PGSC0003DMG400015306, PGSC0003DMG400015524, PGSC0003DMG400016155, PGSC0003DMG400016844, PGSC0003DMG400016892, PGSC0003DMG400016964, PGSC0003DMG400017297, PGSC0003DMG400017567, PGSC0003DMG400018360, PGSC0003DMG400018515, PGSC0003DMG400018522, PGSC0003DMG400018543, PGSC0003DMG400018564, PGSC0003DMG400018648, PGSC0003DMG400018993, PGSC0003DMG400019150, PGSC0003DMG400019297, PGSC0003DMG400019582, PGSC0003DMG400019641,
PGSC0003DMG400020137, PGSC0003DMG400020241, PGSC0003DMG400020252, PGSC0003DMG400020429, PGSC0003DMG400020437, PGSC0003DMG400020683, PGSC0003DMG400021322, PGSC0003DMG400021454, PGSC0003DMG400021507, PGSC0003DMG400021745, PGSC0003DMG400022132, PGSC0003DMG400022356, PGSC0003DMG400022388, PGSC0003DMG400022828, PGSC0003DMG400023270, PGSC0003DMG400023272, PGSC0003DMG400023322, PGSC0003DMG400023461, PGSC0003DMG400023703, PGSC0003DMG400023907, PGSC0003DMG400024109, PGSC0003DMG400024465, PGSC0003DMG400024491, PGSC0003DMG400024508, PGSC0003DMG400024599,
PGSC0003DMG400024632, PGSC0003DMG400024906, PGSC0003DMG400024978, PGSC0003DMG400025129, PGSC0003DMG400025160, PGSC0003DMG400025632, PGSC0003DMG400025808, PGSC0003DMG400025866, PGSC0003DMG400026170, PGSC0003DMG400026428, PGSC0003DMG400026434, PGSC0003DMG400027002, PGSC0003DMG400027092, PGSC0003DMG400027117, PGSC0003DMG400027178, PGSC0003DMG400027224, PGSC0003DMG400027521, PGSC0003DMG400028167, PGSC0003DMG400028288, PGSC0003DMG400028656, PGSC0003DMG400029386, PGSC0003DMG400029450, PGSC0003DMG400029778, PGSC0003DMG400030030, PGSC0003DMG400030083,
PGSC0003DMG400030308, PGSC0003DMG400030440, PGSC0003DMG400030523, PGSC0003DMG400030738, PGSC0003DMG400030878, PGSC0003DMG400030970, PGSC0003DMG400031129, PGSC0003DMG400037381, PGSC0003DMG400037972, PGSC0003DMG400040010, PGSC0003DMG400043421, PGSC0003DMG400043872, PGSC0003DMG400045983, PGSC0003DMG400046574, PGSC0003DMG400046804, PGSC0003DMG401000463, PGSC0003DMG401005721, PGSC0003DMG401011946, PGSC0003DMG401015867, PGSC0003DMG401018953, PGSC0003DMG401019151, PGSC0003DMG401023951, PGSC0003DMG401025788, PGSC0003DMG401026149, PGSC0003DMG401026767,
PGSC0003DMG402001159, PGSC0003DMG402003286, PGSC0003DMG402006194, PGSC0003DMG402015867, PGSC0003DMG402017555, PGSC0003DMG402026767, PGSC0003DMG404004013, RBCS, SAR2
